Organism: Desulfocurvibacter africanus sub africanus Walvis Bay, genome GCF_000212675.2 (Thermodesulfobacteriota); 3 of 5 orthologous groups of one pathway present.

- XapA, Purine nucleoside phosphorylase (COG0005; EC 2.4.2.1): DESAF_RS11365 (WP_014260305.1, 274 aa)
- Apt, Adenine/guanine phosphoribosyltransferases (COG0503; EC 2.4.2.7): DESAF_RS06300 (WP_005988669.1, 164 aa)
- HptA, Hypoxanthine-guanine phosphoribosyltransferase (COG0634; EC 2.4.2.8): DESAF_RS10545 (WP_014260174.1, 181 aa)
Not found in this genome: DeoD (COG0813), Hpt1 (COG2236)

Pathway or system: Purine salvage.
